# Multi-process regulation > phosphatidylinositol and inositol phosphate system > biosynthesis > phosphatidylinositol kinase activities > phosphatidylinositol 4-phosphate 5-kinase (PIP5K)

Organism: Physcomitrium patens
Source: MapMan bin assignment (MapMan store resource 542)

Genes assigned to this bin (2):
- pp3c11_21220v3.1
- pp3c7_5880v3.1

Identifier: 27.6.1.4.2
Parent bin: Multi-process regulation > phosphatidylinositol and inositol phosphate system > biosynthesis > phosphatidylinositol kinase activities
